Isopentenyl diphosphate biosynthesis via DXP pathway in Candidimonas nitroreducens

Class: Isoprenoid biosynthesis. Proteins placed by automatic annotation (unreviewed entries).

Sub-pathway: isopentenyl diphosphate from 1-deoxy-D-xylulose 5-phosphate
Step 1 of 6: 1-deoxy-D-xylulose-5-phosphate reductoisomerase (EC 1.1.1.267). Genes: dxr (CEY11_01730, A0A225N0B7)
  2-C-methyl-D-erythritol 4-phosphate + NADP(+) = 1-deoxy-D-xylulose 5-phosphate + NADPH + H(+) [RHEA:13717]
Step 2 of 6: 2-C-methyl-D-erythritol 4-phosphate cytidylyltransferase (EC 2.7.7.60). Genes: ispD (CEY11_17495, A0A225M725)
  2-C-methyl-D-erythritol 4-phosphate + CTP + H(+) = 4-CDP-2-C-methyl-D-erythritol + diphosphate [RHEA:13429]
Step 3 of 6: 4-(cytidine 5'-diphospho)-2-C-methyl-D-erythritol kinase (EC 2.7.1.148). Genes: ispE (CEY11_15465, A0A225MFN1)
  4-CDP-2-C-methyl-D-erythritol + ATP = 4-CDP-2-C-methyl-D-erythritol 2-phosphate + ADP + H(+) [RHEA:18437]
Step 4 of 6: 2-C-methyl-D-erythritol 2,4-cyclodiphosphate synthase (EC 4.6.1.12). Genes: ispF (CEY11_17485, A0A225MAT8)
  4-CDP-2-C-methyl-D-erythritol 2-phosphate = 2-C-methyl-D-erythritol 2,4-cyclic diphosphate + CMP [RHEA:23864]
Step 5 of 6: (E)-4-hydroxy-3-methylbut-2-enyl-diphosphate synthase (flavodoxin) (EC 1.17.7.3). Genes: ispG (CEY11_20910, A0A225M4X9)
  (2E)-4-hydroxy-3-methylbut-2-enyl diphosphate + oxidized [flavodoxin] + H2O + 2 H(+) = 2-C-methyl-D-erythritol 2,4-cyclic diphosphate + reduced [flavodoxin] [RHEA:43604]
Step 6 of 6: 4-hydroxy-3-methylbut-2-enyl diphosphate reductase (EC 1.17.7.4). Genes: ispH (CEY11_16060, A0A225MCZ3)
  isopentenyl diphosphate + 2 oxidized [2Fe-2S]-[ferredoxin] + H2O = (2E)-4-hydroxy-3-methylbut-2-enyl diphosphate + 2 reduced [2Fe-2S]-[ferredoxin] + 2 H(+) [RHEA:24488]
  dimethylallyl diphosphate + 2 oxidized [2Fe-2S]-[ferredoxin] + H2O = (2E)-4-hydroxy-3-methylbut-2-enyl diphosphate + 2 reduced [2Fe-2S]-[ferredoxin] + 2 H(+) [RHEA:24825]
